Mismatch repair - Bythopirellula goksoeyrii
KEGG pathway bgok03430
Organism: Bythopirellula goksoeyrii (Prokaryotes > Bacteria > Planctomycetota > Bythopirellula)
Derived from the reference map by orthology, which does not show that the pathway is active here.
Class: Genetic Information Processing > Replication and repair

Genes:
  mutS (Pr1d_16710): DNA mismatch repair protein MutS [K03555]
  mutL (Pr1d_40780): DNA mismatch repair protein MutL [K03572]
  pcrA_1 (Pr1d_18700): ATP-dependent DNA helicase PcrA [K03657; EC 5.6.2.4]
  xseA (Pr1d_23150): Exodeoxyribonuclease 7 large subunit [K03601; EC 3.1.11.6]
  xseB (Pr1d_23140): Exodeoxyribonuclease 7 small subunit [K03602; EC 3.1.11.6]
  recJ (Pr1d_21970): Single-stranded-DNA-specific exonuclease RecJ [K07462; EC 3.1.-.-]
  ssb_1 (Pr1d_15480): Single-stranded DNA-binding protein [K03111]
  ssb_2 (Pr1d_31500): Single-stranded DNA-binding protein [K03111]
  ssb_3 (Pr1d_32180): Single-stranded DNA-binding protein [K03111]
  dnaE (Pr1d_53240): DNA polymerase III subunit alpha [K02337; EC 2.7.7.7]
  dnaN (Pr1d_00020): DNA polymerase III subunit beta [K02338; EC 2.7.7.7]
  dnaX_1 (Pr1d_16790): DNA polymerase III subunit tau [K02343; EC 2.7.7.7]
  Pr1d_40580: DNA polymerase III subunit delta [K02340; EC 2.7.7.7]
  dnaX_2 (Pr1d_21460): DNA polymerase III subunit tau [K02341; EC 2.7.7.7]
  Pr1d_33900: hypothetical protein [K02342; EC 2.7.7.7]
  Pr1d_35520: hypothetical protein [K02342; EC 2.7.7.7]
  ligA (Pr1d_14190): DNA ligase [K01972; EC 6.5.1.2]
